# Citrate cycle (TCA cycle) - Flavobacterium nackdongense
KEGG pathway fnk00020
Organism: Flavobacterium nackdongense (Prokaryotes > Bacteria > Bacteroidota > Flavobacterium)
Genes are placed on KEGG's reference pathway by orthology. The organism may not use every step.
Class: Metabolism > Carbohydrate metabolism

## Citrate cycle (TCA cycle, Krebs cycle) (module M00009, complete in this genome)
1) Acetyl-CoA + Oxaloacetate <=> Citrate. Citrate + CoA <=> Acetyl-CoA + H2O + Oxaloacetate (R00351, EC 2.3.3.1). Catalysed by citrate synthase: E1750_13550.
2) Citrate <=> Isocitrate. Citrate <=> cis-Aconitate + H2O (R01325, EC 4.2.1.3). Catalysed by aconitate hydratase 2 / 2-methylisocitrate dehydratase: E1750_14670. Then: Isocitrate <=> cis-Aconitate + H2O (R01900, EC 4.2.1.3). Catalysed by aconitate hydratase 2 / 2-methylisocitrate dehydratase: E1750_14670. Alternatively: Citrate <=> Isocitrate (R01324, EC 4.2.1.3). Catalysed by aconitate hydratase 2 / 2-methylisocitrate dehydratase: E1750_14670.
3) Isocitrate => 2-Oxoglutarate. Isocitrate + NADP+ <=> Oxalosuccinate + NADPH + H+ (R01899, EC 1.1.1.42). Catalysed by isocitrate dehydrogenase: E1750_05640. Then: Oxalosuccinate <=> 2-Oxoglutarate + CO2 (R00268, EC 1.1.1.42). Catalysed by isocitrate dehydrogenase: E1750_05640. Alternatively: Isocitrate + NADP+ <=> 2-Oxoglutarate + CO2 + NADPH + H+ (R00267, EC 1.1.1.42). Catalysed by isocitrate dehydrogenase: E1750_05640.
4) 2-Oxoglutarate + Enzyme N6-(lipoyl)lysine => [Dihydrolipoyllysine-residue succinyltransferase] S-succinyldihydrolipoyllysine. 2-Oxoglutarate + Thiamin diphosphate <=> 3-Carboxy-1-hydroxypropyl-ThPP + CO2 (R00621, EC 1.2.4.2). Catalysed by 2-oxoglutarate dehydrogenase E1 component: E1750_09875. Then: 3-Carboxy-1-hydroxypropyl-ThPP + Enzyme N6-(lipoyl)lysine <=> [Dihydrolipoyllysine-residue succinyltransferase] S-succinyldihydrolipoyllysine + Thiamin diphosphate (R03316, EC 1.2.4.2). Catalysed by 2-oxoglutarate dehydrogenase E1 component: E1750_09875. Alternatively: 2-Oxoglutarate + Enzyme N6-(lipoyl)lysine <=> [Dihydrolipoyllysine-residue succinyltransferase] S-succinyldihydrolipoyllysine + CO2 (R01700, EC 1.2.4.2). Catalysed by 2-oxoglutarate dehydrogenase E1 component: E1750_09875.
5) [Dihydrolipoyllysine-residue succinyltransferase] S-succinyldihydrolipoyllysine <=> Succinyl-CoA + Enzyme N6-(dihydrolipoyl)lysine. Succinyl-CoA + Enzyme N6-(dihydrolipoyl)lysine <=> CoA + [Dihydrolipoyllysine-residue succinyltransferase] S-succinyldihydrolipoyllysine (R02570, EC 2.3.1.61). Catalysed by 2-oxoglutarate dehydrogenase E2 component (dihydrolipoamide succinyltransferase): E1750_06405, odhB (E1750_09870).
6) Enzyme N6-(dihydrolipoyl)lysine <=> Enzyme N6-(lipoyl)lysine. Enzyme N6-(dihydrolipoyl)lysine + NAD+ <=> Enzyme N6-(lipoyl)lysine + NADH + H+ (R07618, EC 1.8.1.4). Catalysed by dihydrolipoyl dehydrogenase: lpdA (E1750_00475), lpdA (E1750_03695).
  Alternative to steps 4-5: 2-Oxoglutarate <=> Succinyl-CoA. 2 Reduced ferredoxin + Succinyl-CoA + CO2 + 2 H+ <=> 2 Oxidized ferredoxin + 2-Oxoglutarate + CoA (R01197, EC 1.2.7.11, 1.2.7.3). Catalysed by 2-oxoglutarate/2-oxoacid ferredoxin oxidoreductase subunit alpha: E1750_15765, vorB (E1750_16615); 2-oxoglutarate/2-oxoacid ferredoxin oxidoreductase subunit beta: E1750_15760, E1750_16620; 2-oxoglutarate ferredoxin oxidoreductase subunit delta: E1750_16610; 2-oxoglutarate ferredoxin oxidoreductase subunit gamma: E1750_16625.
7) Succinyl-CoA <=> Succinate. ATP + Succinate + CoA <=> ADP + Orthophosphate + Succinyl-CoA (R00405, EC 6.2.1.5). Catalysed by succinyl-CoA synthetase alpha subunit: sucD (E1750_01610); succinyl-CoA synthetase beta subunit: sucC (E1750_05745).
8) Succinate <=> Fumarate. Quinone + Succinate <=> Hydroquinone + Fumarate (R02164, EC 1.3.5.1). Catalysed by succinate dehydrogenase flavoprotein subunit: E1750_09640; succinate dehydrogenase iron-sulfur subunit: E1750_09655; succinate dehydrogenase cytochrome b subunit: E1750_09635.
9) Fumarate <=> (S)-Malate. (S)-Malate <=> Fumarate + H2O (R01082, EC 4.2.1.2). Catalysed by fumarate hydratase, class I: E1750_10320.
10) (S)-Malate <=> Oxaloacetate. (S)-Malate + NAD+ <=> Oxaloacetate + NADH + H+ (R00342, EC 1.1.1.37). Catalysed by malate dehydrogenase: mdh (E1750_15165).

## Pyruvate oxidation, pyruvate => acetyl-CoA (module M00307, complete in this genome)
1) Pyruvate + Thiamin diphosphate => 2-(alpha-Hydroxyethyl)thiamine diphosphate. Pyruvate + Thiamin diphosphate <=> 2-(alpha-Hydroxyethyl)thiamine diphosphate + CO2 (R00014, EC 1.2.4.1). Catalysed by pyruvate dehydrogenase E1 component subunit alpha: pdhA (E1750_07560); pyruvate dehydrogenase E1 component subunit beta: E1750_08650.
2) 2-(alpha-Hydroxyethyl)thiamine diphosphate + Enzyme N6-(lipoyl)lysine <=> [Dihydrolipoyllysine-residue acetyltransferase] S-acetyldihydrolipoyllysine + Thiamin diphosphate (R03270, EC 1.2.4.1). Catalysed by pyruvate dehydrogenase E1 component subunit alpha: pdhA; pyruvate dehydrogenase E1 component subunit beta: E1750_08650.
3) [Dihydrolipoyllysine-residue acetyltransferase] S-acetyldihydrolipoyllysine <=> Acetyl-CoA + Enzyme N6-(dihydrolipoyl)lysine. Acetyl-CoA + Enzyme N6-(dihydrolipoyl)lysine <=> CoA + [Dihydrolipoyllysine-residue acetyltransferase] S-acetyldihydrolipoyllysine (R02569, EC 2.3.1.12). Catalysed by pyruvate dehydrogenase E2 component (dihydrolipoyllysine-residue acetyltransferase): E1750_07565.
  Alternative to steps 1-3: Pyruvate => Acetyl-CoA. Pyruvate + CoA + NAD+ <=> Acetyl-CoA + CO2 + NADH + H+ (R00209, EC 1.2.1.104). Catalysed by pyruvate dehydrogenase E1 component subunit alpha: pdhA; pyruvate dehydrogenase E1 component subunit beta: E1750_08650; dihydrolipoyl dehydrogenase: lpdA; pyruvate dehydrogenase E2 component (dihydrolipoyllysine-residue acetyltransferase): E1750_07565. Alternatively: 2 Reduced ferredoxin + Acetyl-CoA + CO2 + 2 H+ <=> 2 Oxidized ferredoxin + Pyruvate + CoA (R01196, EC 1.2.7.1, 1.2.7.11). Catalysed by 2-oxoglutarate/2-oxoacid ferredoxin oxidoreductase subunit alpha: E1750_15765, vorB; 2-oxoglutarate/2-oxoacid ferredoxin oxidoreductase subunit beta: E1750_15760, E1750_16620; pyruvate-ferredoxin/flavodoxin oxidoreductase: nifJ (E1750_15775). Alternatively: Pyruvate + CoA + Oxidized flavodoxin <=> Acetyl-CoA + CO2 + Reduced flavodoxin (R10866, EC 1.2.8.1). Catalysed by pyruvate-ferredoxin/flavodoxin oxidoreductase: nifJ.
4) Enzyme N6-(dihydrolipoyl)lysine <=> Enzyme N6-(lipoyl)lysine. Reaction R07618 (lpdA), as in step 6 of module M00009.

## Further reactions
  Oxaloacetate => Phosphoenolpyruvate. ATP + Oxaloacetate <=> ADP + Phosphoenolpyruvate + CO2 (R00341, EC 4.1.1.49). Catalysed by phosphoenolpyruvate carboxykinase (ATP): pckA (E1750_02245).

## Modules complete in this genome
  Citrate cycle, first carbon oxidation, oxaloacetate => 2-oxoglutarate (M00010)
  Citrate cycle, second carbon oxidation, 2-oxoglutarate => oxaloacetate (M00011)
  Gluconeogenesis, oxaloacetate => fructose-6P (M00003)
  Citrate cycle (TCA cycle, Krebs cycle) (M00009)
  Pyruvate oxidation, pyruvate => acetyl-CoA (M00307)
